L-threonine biosynthesis in Digitaria exilis

Class: Amino-acid biosynthesis. Proteins placed by automatic annotation (unreviewed entries).

Sub-pathway: L-threonine from L-aspartate
Step 1 of 5: aspartate kinase (EC 2.7.2.4). Genes: HU200_041112 (A0A835B8P4), HU200_030177 (A0A835BSH5), HU200_009533 (A0A835FJT1)
  L-aspartate + ATP = 4-phospho-L-aspartate + ADP [RHEA:23776]
Step 1 of 5: aspartate kinase (EC 2.7.2.4); homoserine dehydrogenase (EC 1.1.1.3). Genes: HU200_062215 (A0A835A792), HU200_047658 (A0A835AYU9), HU200_028919 (A0A835ES76), HU200_007897 (A0A835KQM5)
  L-aspartate + ATP = 4-phospho-L-aspartate + ADP [RHEA:23776]
  L-homoserine + NAD(+) = L-aspartate 4-semialdehyde + NADH + H(+) [RHEA:15757]
  L-homoserine + NADP(+) = L-aspartate 4-semialdehyde + NADPH + H(+) [RHEA:15761]
Step 2 of 5: aspartate-semialdehyde dehydrogenase (EC 1.2.1.11). Genes: HU200_066001 (A0A835A2U6), HU200_029563 (A0A835ERM4)
  L-aspartate 4-semialdehyde + phosphate + NADP(+) = 4-phospho-L-aspartate + NADPH + H(+) [RHEA:24284]
Step 3 of 5: homoserine dehydrogenase (EC 1.1.1.3). Genes: HU200_066576 (A0A835A1R1), HU200_049953 (A0A835AVF7), HU200_030457 (A0A835BSC5), HU200_030695 (A0A835BZU9), HU200_064580 (A0A835DW91), HU200_064584 (A0A835DYK5)
  L-homoserine + NADP(+) = L-aspartate 4-semialdehyde + NADPH + H(+) [RHEA:15761]
Step 4 of 5: homoserine kinase (EC 2.7.1.39). Genes: HU200_002774 (A0A835FYV8)
  L-homoserine + ATP = O-phospho-L-homoserine + ADP + H(+) [RHEA:13985]
Step 5 of 5: threonine synthase (EC 4.2.3.1). Genes: HU200_047110 (A0A835B8R2), HU200_036984 (A0A835BCG1), HU200_026590 (A0A835EX69), HU200_019059 (A0A835KII0)
  O-phospho-L-homoserine + H2O = L-threonine + phosphate [RHEA:10840]
